Terb2
Organism: Mus musculus (translated from human by orthology)
Evidence: text mining, prediction, high-throughput screens or automatic expansion of pathway diagrams; not curated as such by hand
Identifier: Q9D494
Protein name: Telomere repeats-binding bouquet formation protein 2

Text-mined or predicted regulation:
Transcription factors without a cited paper, each regulates transcription of Terb2: Cebpa, Fos, Hnf4a [PAZAR, DoRothEA confidence D]; E2f1 [RegNetwork, TRED, DoRothEA confidence D]